L-valine biosynthesis in Saprolegnia diclina VS20

Class: Amino-acid biosynthesis. Proteins placed by automatic annotation (unreviewed entries).

Sub-pathway: L-valine from pyruvate
Step 1 of 4: acetolactate synthase (EC 2.2.1.6). Genes: SDRG_05172 (T0QSA3)
  2 pyruvate + H(+) = (2S)-2-acetolactate + CO2 [RHEA:25249]

Not placed at a step:
Other members. Genes: SDRG_13233 (T0PU88), SDRG_07020 (T0QBM4), SDRG_16926 (T0QZN2)
